Strigolactone signaling

Organism: Ipomoea triloba
Source: Plant Reactome R-ITR-5654828; GO: response to strigolactone (GO:1902347)

Inferred computationally, by protein orthology, from the curated rice pathway; names of forms and residue numbers follow that pathway's proteins.

Part of: Hormone signaling, transport, and metabolism; Shoot gravitropism: development, growth, and architecture of shoot in response to gravity
Contains the pathways:
- Strigolactone biosynthesis

Steps (the source gives no order; links and order are inferred where one step's product is used by another):

Step 1. DWARF3 (D3) [nucleoplasm]->D53/D3 complex [nucleoplasm]
Equation: LOC116011280 + Homologues of DWARF53 (D53) → D53/D3 complex
Compartment: nucleoplasm
Where:
  Homologues of DWARF53 (D53) = any of LOC116004198, LOC116011835
  D53/D3 complex = complex of LOC116011280, Homologues of DWARF53 (D53)
Follows, from another pathway: Expression of DWARF3 (in Strigolactone-mediated axillary bud dormancy and suppression of tillering)
Followed by: step 2

Step 2. Formation of D53 repressor complex
Equation: D53/D3 complex + TPL/TPR → D3/D53/TPR:TPL complex
Compartment: nucleoplasm
Where:
  TPL/TPR = any of Homologues of TPL/TPR1 (Os01g0254100), LOC116002112, Homologues of TPR3 (LOC_Os03g14980)
  Homologues of TPL/TPR1 (Os01g0254100) = any of LOC116006226, itb07g02440
  Homologues of TPR3 (LOC_Os03g14980) = any of LOC116009992, LOC116000992, itb13g04040, LOC116031717
  D3/D53/TPR:TPL complex = complex of TPL/TPR, D53/D3 complex

Step 3. Strigolactone (SL) binds to its receptor D14
Equation: LOC116027663 + strigolactone → Strigolactone D14 complex
Compartment: nucleoplasm
Where:
  Strigolactone D14 complex = complex of strigolactone, LOC116027663

Step 4. proteosome mediated degradation of D53
Equation: D53/Ubiquitination complex → proteosome mediated degraded D53
Compartment: nucleoplasm
Where:
  D53/Ubiquitination complex = complex of LOC116011280, Homologues of DWARF53 (D53), Ubiquitination complex, Ghost homologue of E2

Step 5. Transcription of IPA1
Outputs: LOC116006352
Compartment: nucleoplasm
Negative regulators: Homologues of DWARF53 (D53)

Genes (sub-pathways included) (17): LOC116000992, LOC116002112, LOC116004198, LOC116006226, LOC116006352, LOC116007402, LOC116009992, LOC116011280, LOC116011835, LOC116021608, LOC116026167, LOC116027663, LOC116031717, LOC116033944, itb06g08540, itb07g02440, itb13g04040